# RNA processing > RNA surveillance > exosome complex > EXO9 core complex > component RRP41

Organism: Anthoceros agrestis
Source: MapMan bin assignment (PLAZA 5.0)

Genes assigned to this bin (1):
- AagrBONN_evm.TU.Sc2ySwM_369.383

Identifier: 16.4.1.1.2
Parent bin: RNA processing > RNA surveillance > exosome complex > EXO9 core complex
